(R)-pantothenate biosynthesis in Pseudomonas putida KT2440

Class: Cofactor biosynthesis. Proteins placed by automatic annotation (unreviewed entries).

Sub-pathway: (R)-pantoate from 3-methyl-2-oxobutanoate
Step 2 of 2: 2-dehydropantoate 2-reductase (EC 1.1.1.169). Genes: PP_4452 (Q88EL0), PP_2998 (Q88IK1), PP_2325 (Q88KG5), panE (PP_1351, Q88N64)
  (R)-pantoate + NADP(+) = 2-dehydropantoate + NADPH + H(+) [RHEA:16233]
